Metabolic network bigg_iEK1008 of Mycobacterium tuberculosis (strain ATCC 25618 / H37Rv): one group of reactions.

- Cob(II)yrinic acid a,c-diamide reductase (fmn-dependent) (CYRDAR2): FMNH2 + 2 Cob(II)yrinate a,c diamide => FMN + 2 Cob(I)yrinate a,c diamide [cytoplasm]
- NADH:cob(III)alamine oxidoreductase (CBL2OR): 2 Aquacob(III)alamin + NADH <=> 2 Vitamin B12r + NAD(+) + H(+) + 2 H2O [cytoplasm]

Group: Oxidoreductases: oxidizing metal ions (EC 1.16)
